Auxin transport

Organism: Lupinus angustifolius
Source: Plant Reactome R-LAN-8868860; GO: auxin transport (GO:0060918)

Inferred computationally, by protein orthology, from the curated rice pathway; names of forms and residue numbers follow that pathway's proteins.

Parent pathway: Hormone signaling, transport, and metabolism
Child pathways:
- Polar auxin transport
- Intracellular auxin transport

Members (sub-pathways included) (23): LOC109325186, LOC109326648, LOC109328215, LOC109330560, LOC109332022, LOC109332131, LOC109336214, LOC109343155, LOC109343305, LOC109343954, LOC109347682, LOC109348984, LOC109350198, LOC109350204, LOC109354267, LOC109354712, LOC109357229, LOC109357619, LOC109357849, LOC109360091, LOC109360745, LOC109361132, LOC109361703